Thhalv10012721m.g targets
Eutrema salsugineum, PlantRegMap

Method: promoter scan with the factor's binding motif, no further support

Genes with the motif in their promoter (118):
Thhalv10000132m.g, Thhalv10000174m.g, Thhalv10000257m.g, Thhalv10000370m.g, Thhalv10000613m.g, Thhalv10000634m.g, Thhalv10000727m.g, Thhalv10000845m.g, Thhalv10000941m.g, Thhalv10001817m.g, Thhalv10001819m.g, Thhalv10002281m.g, Thhalv10002333m.g, Thhalv10002409m.g, Thhalv10002522m.g, Thhalv10002965m.g, Thhalv10003796m.g, Thhalv10004377m.g, Thhalv10004426m.g, Thhalv10005227m.g, Thhalv10005302m.g, Thhalv10005325m.g, Thhalv10005629m.g, Thhalv10005689m.g, Thhalv10006207m.g,
Thhalv10006688m.g, Thhalv10006826m.g, Thhalv10007194m.g, Thhalv10007665m.g, Thhalv10008732m.g, Thhalv10008736m.g, Thhalv10009274m.g, Thhalv10009417m.g, Thhalv10009678m.g, Thhalv10010002m.g, Thhalv10010192m.g, Thhalv10010284m.g, Thhalv10010288m.g, Thhalv10010318m.g, Thhalv10010506m.g, Thhalv10010651m.g, Thhalv10010818m.g, Thhalv10010913m.g, Thhalv10011526m.g, Thhalv10011969m.g, Thhalv10012022m.g, Thhalv10012394m.g, Thhalv10012519m.g, Thhalv10013036m.g, Thhalv10013605m.g,
Thhalv10013731m.g, Thhalv10013825m.g, Thhalv10014307m.g, Thhalv10014323m.g, Thhalv10014368m.g, Thhalv10014511m.g, Thhalv10014784m.g, Thhalv10014814m.g, Thhalv10015108m.g, Thhalv10015311m.g, Thhalv10015409m.g, Thhalv10015533m.g, Thhalv10015576m.g, Thhalv10015663m.g, Thhalv10015667m.g, Thhalv10015800m.g, Thhalv10015870m.g, Thhalv10015969m.g, Thhalv10016056m.g, Thhalv10016140m.g, Thhalv10017586m.g, Thhalv10017689m.g, Thhalv10017861m.g, Thhalv10017907m.g, Thhalv10018942m.g,
Thhalv10018998m.g, Thhalv10019028m.g, Thhalv10019060m.g, Thhalv10019492m.g, Thhalv10019632m.g, Thhalv10019719m.g, Thhalv10019851m.g, Thhalv10020152m.g, Thhalv10020200m.g, Thhalv10020807m.g, Thhalv10020814m.g, Thhalv10021095m.g, Thhalv10021102m.g, Thhalv10021104m.g, Thhalv10021157m.g, Thhalv10021487m.g, Thhalv10021504m.g, Thhalv10021943m.g, Thhalv10022132m.g, Thhalv10022200m.g, Thhalv10022274m.g, Thhalv10022361m.g, Thhalv10022402m.g, Thhalv10022779m.g, Thhalv10023216m.g,
Thhalv10024027m.g, Thhalv10024063m.g, Thhalv10024147m.g, Thhalv10024532m.g, Thhalv10026116m.g, Thhalv10026888m.g, Thhalv10026940m.g, Thhalv10027315m.g, Thhalv10027389m.g, Thhalv10027431m.g, Thhalv10027611m.g, Thhalv10028560m.g, Thhalv10028917m.g, Thhalv10028923m.g, Thhalv10028991m.g, Thhalv10029156m.g, Thhalv10029272m.g, Thhalv10029357m.g
